Organism: Mus musculus (translated from human by orthology)
Modification: phosphorylation
Evidence: text mining, prediction, high-throughput screens or automatic expansion of pathway diagrams; not curated as such by hand; the effect may be indirect

Proteins and sites reported downstream:
- Akt2: Ser474 [REACH; PMID 27418134]
- Bmal1: Ser42 [Sparser; PMID 29875682, 33324245]
- Camk2d: Thr287 [KEA; PMID 17570479]
- Camkk1: Ser74 [PhosphoNetworks]; Thr108 [PhosphoNetworks]; Ser458 [PhosphoNetworks]; Ser475 [PhosphoNetworks]
- Cdca7l: Ser136 [PhosphoNetworks]; Ser249 [PhosphoNetworks]
- Cttn: Ser417 [PhosphoNetworks]
- Eef2k: Ser70 [PhosphoNetworks]; Ser358 [REACH; PMID 23102376]; Ser379 [PhosphoNetworks]
- Eif3h: Ser183 [REACH; PMID 32269044]
- Eif4b: Ser359 [PhosphoNetworks]; Ser406 [PhosphoNetworks]; Ser418 [PhosphoNetworks]; Thr420 [PhosphoNetworks]; Ser442 [PhosphoNetworks]; Ser497 [PhosphoNetworks]
- Eif4ebp1: Thr69 [REACH; PMID 24650799]
- Eif4enif1: Ser212 [PhosphoNetworks]; Ser586 [PhosphoNetworks]; Ser589 [PhosphoNetworks]
- Eif4g1: Ser1147 [Reactome]; Ser1149 [Reactome]; Ser1189 [Reactome]
- Foxo1: Ser253 [REACH; PMID 25313141]
- Foxo3: Ser7 [REACH; PMID 29753766]; Ser252 [REACH; PMID 29753766]
- Hnrnpk: Ser302 [PhosphoNetworks]; Ser417 [PhosphoNetworks]
- Hsf1: Ser230 [PhosphoNetworks]; Ser320 [PhosphoNetworks]
- Insr: Tyr989 [NCI-PID]; Tyr1001 [NCI-PID]; Tyr1175 [NCI-PID]; Tyr1179 [NCI-PID]; Tyr1180 [NCI-PID]; Tyr1345 [NCI-PID]; Tyr1351 [NCI-PID]
- Mapkap1: Thr86 [REACH, Sparser; PMID 24856037, 25242279, 25596749, 25738366, 26779402, 30510618, 32899613, 33544134, 33572326]; Thr398 [REACH, Sparser; PMID 24856037, 25242279, 25596749, 25610711, 25738366, 26779402, 33572326]
- Mdm2: Ser183 [PhosphoNetworks]
- Mtor: Thr2444 [PhosphoNetworks]; Ser2481 [REACH; PMID 27852227, 28675026]
- Ncbp2: Ser13 [PhosphoNetworks]; Ser130 [PhosphoNetworks]
- Nfatc4: Ser272 [PhosphoNetworks]; Ser289 [PhosphoNetworks]; Ser334 [PhosphoNetworks]; Ser676 [PhosphoNetworks]
- Pacs2: Ser408 [Sparser; PMID 19481529]
- Ppp1r8: Thr179 [PhosphoNetworks]; Ser199 [PhosphoNetworks]
- Prkaa2: Ser491 [REACH; PMID 24583766]
- Prkaca: Thr49 [PhosphoNetworks]; Thr198 [PhosphoNetworks]
- Rab5b: Ser123 [PhosphoNetworks]
- Rps6: Ser6 [REACH; PMID 22408430, 24578720, 30034573, 34247625]; Ser247 [REACH, Reactome, Sparser; PMID 22530122, 33469301]
- Rps6ka2: Ser377 [KEA; PMID 17570479]
- [this protein]: Thr252 [REACH; PMID 7777579]; Ser394 [REACH; PMID 30855348]; Thr444 [REACH; PMID 25423127]; Ser447 [REACH; PMID 25423127]
- Tp53: Ser389 [REACH, RLIMS-P, Sparser; PMID 25429619]
- Ulk1: Ser757 [REACH; PMID 31208283, 34820368]
- Ybx1: Ser100 [Sparser; PMID 31879363]
- Ywhae: Ser64 [PhosphoNetworks]

Upstream protein: Rps6kb1
Protein name: Ribosomal protein S6 kinase beta-1